Organism: Bacillus spizizenii TU-B-10. Proteins placed by automatic annotation (unreviewed entries).

Sub-pathway: adenosylcobalamin from cob(II)yrinate a,c-diamide
Step 2 of 7: corrinoid adenosyltransferase (EC 2.5.1.17). Genes: GYO_3622 (G4P0L9)
  2 cob(II)yrinate a,c diamide + reduced [electron-transfer flavoprotein] + 2 ATP = 2 adenosylcob(III)yrinate a,c-diamide + 2 triphosphate + oxidized [electron-transfer flavoprotein] + 3 H(+) [RHEA:11528]
  2 cob(II)alamin + reduced [electron-transfer flavoprotein] + 2 ATP = 2 adenosylcob(III)alamin + 2 triphosphate + oxidized [electron-transfer flavoprotein] + 3 H(+) [RHEA:28671]

Pathway: adenosylcobalamin biosynthesis (cofactor biosynthesis) in Bacillus spizizenii TU-B-10.
